Organism: Absidia repens. Proteins placed by automatic annotation (unreviewed entries).

Sub-pathway: glutathione from L-cysteine and L-glutamate
Step 1 of 2: glutamate--cysteine ligase (EC 6.3.2.2). Genes: BCR42DRAFT_381528 (A0A1X2I4X8), BCR42DRAFT_410603 (A0A1X2IP84)
  L-cysteine + L-glutamate + ATP = gamma-L-glutamyl-L-cysteine + ADP + phosphate + H(+) [RHEA:13285]
Step 2 of 2: glutathione synthase (EC 6.3.2.3). Genes: BCR42DRAFT_409605 (A0A1X2IMU6)
  gamma-L-glutamyl-L-cysteine + glycine + ATP = glutathione + ADP + phosphate + H(+) [RHEA:13557]

Not placed at a step:
Other members. Genes: BCR42DRAFT_451665 (A0A1X2IFR0), BCR42DRAFT_407366 (A0A1X2IS97)

Pathway: glutathione biosynthesis (sulfur metabolism) in Absidia repens.
